# Base excision repair - Serratia marcescens WW4
KEGG pathway smw03410
Organism: Serratia marcescens WW4 (Prokaryotes > Bacteria > Enterobacteria > Serratia)
Derived from the reference map by orthology, which does not show that the pathway is active here.
Class: Genetic Information Processing > Replication and repair

Genes
- nth (SMWW4_v1c22640): DNA glycosylase and apyrimidinic (AP) lyase [K10773; EC 3.2.2.-, 4.2.99.18]
- ung (SMWW4_v1c37840): uracil-DNA-glycosylase [K03648; EC 3.2.2.27]
- mutY (SMWW4_v1c41450): adenine DNA glycosylase [K03575; EC 3.2.2.31]
- mutM (SMWW4_v1c47710): formamidopyrimidine/5-formyluracil/5-hydroxymethyluracil DNA glycosylase [K10563; EC 3.2.2.23, 4.2.99.18]
- nei (SMWW4_v1c12250): endonuclease VIII/5-formyluracil/5-hydroxymethyluracil DNA glycosylase [K05522; EC 3.2.2.-, 4.2.99.18]
- alkA (SMWW4_v1c36570): 3-methyl-adenine DNA glycosylase II [K13529; EC 3.2.2.21]
- tag (SMWW4_v1c00550): 3-methyl-adenine DNA glycosylase I, constitutive [K01246; EC 3.2.2.20]
- mug (SMWW4_v1c42250): G/U mismatch-specific DNA glycosylase [K03649; EC 3.2.2.28]
- xthA (SMWW4_v1c27280): exonuclease III [K01142; EC 3.1.11.2]
- nfo (SMWW4_v1c33250): endonuclease IV with intrinsic 3'-5' exonuclease activity [K01151; EC 3.1.21.2]
- polA (SMWW4_v1c48050): DNA polymerase I [K02335; EC 2.7.7.7]
- recJ (SMWW4_v1c40000): ssDNA exonuclease, 5' --> 3'-specific [K07462; EC 3.1.-.-]
- ligA (SMWW4_v1c35550): DNA ligase, NAD(+)-dependent [K01972; EC 6.5.1.2]
